One subsystem of Hypericibacter-adhaerens (paromita98/RECONSTRUCTION-OF-GENOME-SCALE-METABOLIC-MODEL), a genome-scale metabolic model of Hypericibacter adhaerens: 15 reactions and 12 genes.

- NAD + L-Malate <-> H+ + NADH + Oxaloacetate in the cytosol. (S)-malate:NAD+ oxidoreductase (EC 1.1.1.37), encoded by NZ_CP042582_1_4872494_4873447 or NZ_CP042582_1_5237069_5236122.
- ATP + CoA + L-Malate -> Phosphate + ADP + Malyl-CoA in the cytosol. (S)-Malate:CoA ligase (ADP-forming) (EC 6.2.1.9), encoded by NZ_CP042582_1_5234652_5233786 and NZ_CP042582_1_5235821_5234658.
- Malyl-CoA <-> Glyoxalate + Acetyl-CoA in the cytosol. (3S)-3-carboxy-3-hydroxypropanoyl-CoA glyoxylate-lyase (acetyl-CoA-forming) (EC 4.1.3.24), encoded by NZ_CP042582_1_4748256_4747288 or NZ_CP042582_1_5109693_5108776.
- Glyoxalate + L-Serine <-> Glycine + Hydroxypyruvate in the cytosol. L-Serine:glyoxylate aminotransferase (EC 2.6.1.45), no gene assigned.
- H2O + Glycine + 5-10-Methylenetetrahydrofolate <-> L-Serine + Tetrahydrofolate in the cytosol. 5,10-Methylenetetrahydrofolate:glycine hydroxymethyltransferase (EC 2.1.2.1), encoded by NZ_CP042582_1_3033557_3032289.
- L-Serine + H4MPT -> H2O + Glycine + 5,10-Methylenetetrahydromethanopterin in the cytosol. 5,10-methylenetetrahydromethanopterin:glycine hydroxymethyltransferase (EC 2.1.2.1), encoded by NZ_CP042582_1_3033557_3032289. Closed in the default model.
- NAD + Glycerate <-> H+ + NADH + Hydroxypyruvate in the cytosol. D-Glycerate:NAD+ 2-oxidoreductase (EC 1.1.1.26), encoded by NZ_CP042582_1_513256_512321.
- NADP + Glycerate <-> H+ + NADPH + Hydroxypyruvate in the cytosol. D-Glycerate:NADP+ 2-oxidoreductase (EC 1.1.1.81), encoded by NZ_CP042582_1_513256_512321.
- H+ + Glyoxalate + Propionyl-CoA <-> L-erythro-3-Methylmalyl-CoA in the cytosol. L-erythro-3-Methylmalyl-CoA glyoxylate-lyase (propanoyl-CoA-forming) (EC 4.1.3.24), encoded by NZ_CP042582_1_4748256_4747288 or NZ_CP042582_1_5109693_5108776.
- H2O + DPG -> Phosphate + 2 H+ + 3-Phosphoglycerate in the cytosol. 2,3-bisphospho-D-glycerate 2-phosphohydrolase (EC 5.4.2.11, 3.1.3.13), no gene assigned.
- 2-Phospho-D-glycerate <-> 3-Phosphoglycerate in the cytosol. 2-Phospho-D-glycerate 2,3-phosphomutase (EC 5.4.2.12), encoded by NZ_CP042582_1_5194472_5195986.
- 3-Phospho-D-erythronate <-> H2O + Phosphoenol-4-deoxy-3-tetrulosonate in the cytosol. 3-Phospho-D-erythronate hydro-lyase (EC 4.2.1.11), encoded by NZ_CP042582_1_2537377_2536100 or NZ_CP042582_1_3350804_3352039.
- ATP + Glycerate -> H+ + ADP + 2-Phospho-D-glycerate in the cytosol. ATP:(R)-glycerate 2-phosphotransferase (EC 2.7.1.165), encoded by NZ_CP042582_1_4464537_4465775.
- 2-Phospho-D-glycerate <-> H2O + Phosphoenolpyruvate in the cytosol. 2-phospho-D-glycerate hydro-lyase (phosphoenolpyruvate-forming) (EC 4.2.1.11), encoded by NZ_CP042582_1_2537377_2536100 or NZ_CP042582_1_3350804_3352039.
- H2O + CO2 + Phosphoenolpyruvate -> Phosphate + H+ + Oxaloacetate in the cytosol. phosphate:oxaloacetate carboxy-lyase (adding phosphate;phosphoenolpyruvate-forming) (EC 4.1.1.31), no gene assigned.

Genes: NZ_CP042582_1_4872494_4873447, NZ_CP042582_1_5237069_5236122, NZ_CP042582_1_4748256_4747288, NZ_CP042582_1_5109693_5108776, NZ_CP042582_1_2537377_2536100, NZ_CP042582_1_3350804_3352039, NZ_CP042582_1_3033557_3032289, NZ_CP042582_1_5234652_5233786, NZ_CP042582_1_5235821_5234658, NZ_CP042582_1_513256_512321, NZ_CP042582_1_5194472_5195986, NZ_CP042582_1_4464537_4465775

Subsystem: formaldehyde assimilation I (serine pathway)